Starch and sucrose metabolism - Carex rostrata (bottle sedge)
KEGG pathway crot00500
Organism: Carex rostrata (bottle sedge) (Eukaryotes > Plants > Monocots > Sedge family)
Derived from the reference map by orthology, which does not show that the pathway is active here.
Only part of this genome's gene assignments is listed here.
Class: Metabolism > Carbohydrate metabolism

## Reactions
D-Glucose 1-phosphate => ADP-glucose. ATP + D-Glucose 1-phosphate <=> Diphosphate + ADP-glucose (R00948, EC 2.7.7.27). Catalysed by glucose-1-phosphate adenylyltransferase: ADG1 (144565514).
Starch => D-Glucose 1-phosphate. Starch + Orthophosphate <=> Amylose + D-Glucose 1-phosphate (R02111, EC 2.4.1.1). Catalysed by 4-alpha-glucanotransferase: DPE1 (144555366), DPE2 (144565401).
D-Glucose 1-phosphate <=> D-Glucose 6-phosphate (R08639, EC 5.4.2.2). Catalysed by phosphoglucomutase: PGM (144547676), 144564946.
Maltose => D-Glucose + Amylose. Amylose + n D-Glucose <=> n Maltose (R05196, EC 2.4.1.25). Catalysed by 4-alpha-glucanotransferase: DPE1, DPE2.

## Modules complete in this genome
Glycogen biosynthesis, glucose-1P => glycogen/starch (M00854)
